Polypeptide chain elongation in Spiroplasma eriocheiris

Class: Protein biosynthesis. Proteins placed by automatic annotation (unreviewed entries).

Other members. Genes: efp (SERIO_v1c06860, A0A0H3XK51)
